Organism: Zobellia galactanivorans DsiJT, genome GCF_000973105.1 (Bacteroidota); 14 of 15 orthologous groups of one pathway present.

- AccA, Acetyl-CoA carboxylase alpha subunit (COG0825; EC 6.4.1.2): ZOBGAL_RS14290 (WP_013994361.1, 317 aa)
- AccB, Biotin carboxyl carrier protein (COG0511): ZOBGAL_RS07635 (WP_013992970.1, 163 aa)
- AccD, Acetyl-CoA carboxylase beta subunit (COG0777; EC 6.4.1.2): ZOBGAL_RS03600 (WP_046287318.1, 291 aa)
- FabD, Malonyl CoA-acyl carrier protein transacylase (COG0331; EC 2.3.1.39): ZOBGAL_RS11385 (WP_013993759.1, 295 aa)
- FabH, 3-oxoacyl-[acyl-carrier-protein] synthase III (COG0332; EC 2.3.1.41;EC 2.3.1.180): ZOBGAL_RS02805 (WP_013991987.1, 335 aa), ZOBGAL_RS07640 (WP_013992971.1, 330 aa), ZOBGAL_RS09795 (WP_013993432.1, 377 aa), ZOBGAL_RS11680 (WP_013993814.1, 351 aa), ZOBGAL_RS21045 (WP_013995793.1, 616 aa)
- FabG, 3-oxoacyl-[acyl-carrier-protein] reductase (COG1028; EC 1.1.1.100): ZOBGAL_RS00905 (WP_013991574.1, 266 aa), ZOBGAL_RS01200 (WP_013991638.1, 264 aa), ZOBGAL_RS01310 (WP_013991665.1, 246 aa), ZOBGAL_RS01490 (WP_013991703.1, 262 aa), ZOBGAL_RS01540 (WP_158499703.1, 260 aa), ZOBGAL_RS01800 (WP_046287287.1, 2090 aa), ZOBGAL_RS04935 (WP_013992417.1, 256 aa), ZOBGAL_RS05175 (WP_013992469.1, 272 aa), ZOBGAL_RS05180 (WP_013992470.1, 272 aa), ZOBGAL_RS05720 (WP_013992576.1, 248 aa), ZOBGAL_RS09820 (WP_013993437.1, 251 aa), ZOBGAL_RS11760 (WP_013993830.1, 261 aa), ZOBGAL_RS12395 (WP_013993961.1, 251 aa), ZOBGAL_RS12430 (WP_013993968.1, 250 aa), ZOBGAL_RS14745 (WP_013994457.1, 272 aa), ZOBGAL_RS14935 (WP_013994495.1, 701 aa), ZOBGAL_RS16255 (WP_173427292.1, 254 aa), ZOBGAL_RS16315 (WP_013994800.1, 258 aa), ZOBGAL_RS16325 (WP_013994802.1, 261 aa), ZOBGAL_RS17925 (WP_013995136.1, 264 aa), ZOBGAL_RS18695 (WP_013995299.1, 230 aa), ZOBGAL_RS20015 (WP_013995570.1, 264 aa), ZOBGAL_RS20220 (WP_013995613.1, 515 aa), ZOBGAL_RS20660 (WP_013995709.1, 258 aa), ZOBGAL_RS20845 (WP_046287633.1, 249 aa), ZOBGAL_RS21275 (WP_013995843.1, 248 aa), ZOBGAL_RS21905 (WP_173427297.1, 254 aa), ZOBGAL_RS22015 (WP_013996006.1, 264 aa), ZOBGAL_RS22090 (WP_013996022.1, 271 aa)
- FabA, 3-hydroxymyristoyl/3-hydroxydecanoyl-[acyl carrier protein] dehydratase (COG0764; EC 4.2.1.59): ZOBGAL_RS09710 (WP_013993415.1, 122 aa), ZOBGAL_RS09790 (WP_013993431.1, 145 aa), ZOBGAL_RS20655 (WP_013995708.1, 146 aa), ZOBGAL_RS21300 (WP_013995848.1, 461 aa)
- FabI, Enoyl-[acyl-carrier-protein] reductase (COG0623; EC 1.3.1.9): ZOBGAL_RS22395 (WP_013996085.1, 270 aa)
- FabB, 3-oxoacyl-[acyl-carrier-protein] synthase (COG0304; EC 2.3.1.41): ZOBGAL_RS06560 (WP_013992747.1, 395 aa), ZOBGAL_RS07565 (WP_013992954.1, 417 aa), ZOBGAL_RS09735 (WP_013993420.1, 354 aa), ZOBGAL_RS09740 (WP_013993421.1, 400 aa), ZOBGAL_RS09755 (WP_013993424.1, 382 aa), ZOBGAL_RS09815 (WP_013993436.1, 405 aa), ZOBGAL_RS19855 (WP_046288102.1, 415 aa), ZOBGAL_RS20650 (WP_013995707.1, 424 aa)
- PaaJ, Acetyl-CoA acetyltransferase (COG0183; EC 2.3.1.9): ZOBGAL_RS00485 (WP_013991484.1, 396 aa), ZOBGAL_RS02140 (WP_013991848.1, 390 aa)
- FadB, 3-hydroxyacyl-CoA dehydrogenase (COG1250; EC 1.1.1.35): ZOBGAL_RS00475 (WP_013991482.1, 801 aa), ZOBGAL_RS22340 (WP_013996074.1, 296 aa)
- CaiD, Enoyl-CoA hydratase/carnithine racemase (COG1024; EC 4.2.1.17;EC 4.2.1.149): ZOBGAL_RS00475 (WP_013991482.1, 801 aa), ZOBGAL_RS04925 (WP_013992415.1, 258 aa), ZOBGAL_RS07330 (WP_013992905.1, 255 aa), ZOBGAL_RS08870 (WP_013993238.1, 259 aa)
- CaiA, Acyl-CoA dehydrogenase (COG1960; EC 1.3.99.-): ZOBGAL_RS00490 (WP_013991485.1, 598 aa), ZOBGAL_RS03070 (WP_013992036.1, 389 aa), ZOBGAL_RS04300 (WP_013992283.1, 380 aa), ZOBGAL_RS10265 (WP_013993530.1, 392 aa), ZOBGAL_RS11210 (WP_013993723.1, 754 aa)
- AcpP, Acyl carrier protein (COG0236): ZOBGAL_RS01800 (WP_046287287.1, 2090 aa), ZOBGAL_RS09745 (WP_013993422.1, 85 aa), ZOBGAL_RS09810 (WP_046287850.1, 80 aa)
Not found in this genome: AccC (COG0439)

Pathway or system: Fatty acids biosynthesis.
